Porphyrin metabolism - Sphingosinicella sp. BN140058
KEGG pathway sphs00860
Organism: Sphingosinicella sp. BN140058 (Prokaryotes > Bacteria > Alphaproteobacteria > Sphingosinicella)
Genes are placed on KEGG's reference pathway by orthology. The organism may not use every step.
Only part of this genome's gene assignments is listed here.
Class: Metabolism > Metabolism of cofactors and vitamins

Porphyrins are a group of chemical compounds with the backbone ring structure consisting of four linked pyrrole units. Metal complexes of porphyrins, as well as those of corrinoids with the one-carbon shorter ring structure, play important biological roles. They include iron-containing heme, magnesium-containing chlorophyll, nickel-containing coenzyme F430 and cobalt-containing cobamide (such as vitamin B12 coenzyme) as shown in this map.

Cobalamin biosynthesis, cobyrinate a,c-diamide => cobalamin (module M00122, complete in this genome):
1. Cob(II)yrinate a,c diamide => Adenosyl cobyrinate a,c diamide. 2 ATP + 2 Cob(II)yrinate a,c diamide + [Reduced NADPH---hemoprotein reductase] <=> 2 Triphosphate + 2 Adenosyl cobyrinate a,c diamide + [Oxidized NADPH---hemoprotein reductase] (R12184, EC 2.5.1.17). Catalysed by cob(I)alamin adenosyltransferase: ETR14_12410; cob(I)alamin adenosyltransferase: cobO (ETR14_14175).
2. Adenosyl cobyrinate a,c diamide => Adenosyl cobyrinate hexaamide. Adenosyl cobyrinate a,c diamide + 4 L-Glutamine + 4 ATP + 4 H2O <=> Adenosyl cobyrinate hexaamide + 4 L-Glutamate + 4 Orthophosphate + 4 ADP (R05225, EC 6.3.5.10). Catalysed by adenosylcobyric acid synthase: ETR14_14135.
3. Adenosyl cobyrinate hexaamide => Adenosyl cobinamide. ATP + Adenosyl cobyrinate hexaamide + (R)-1-Aminopropan-2-ol <=> ADP + Orthophosphate + Adenosyl cobinamide (R07302, EC 6.3.1.10). Catalysed by cobalamin biosynthesis protein CobC: ETR14_14125; adenosylcobinamide-phosphate synthase: cobD (ETR14_14130).
4. Adenosyl cobinamide => Adenosyl cobinamide phosphate. Adenosyl cobinamide + ATP <=> Adenosyl cobinamide phosphate + ADP (R05221, EC 2.7.1.156). Catalysed by adenosylcobinamide kinase / adenosylcobinamide-phosphate guanylyltransferase: cobU (ETR14_14120). Alternatively: Adenosyl cobinamide + GTP <=> Adenosyl cobinamide phosphate + GDP (R06558, EC 2.7.1.156). Catalysed by adenosylcobinamide kinase / adenosylcobinamide-phosphate guanylyltransferase: cobU.
- Alternative to steps 3-4: Adenosyl cobyrinate hexaamide => Adenosyl cobinamide phosphate. Adenosyl cobyrinate hexaamide + D-1-Aminopropan-2-ol O-phosphate + ATP <=> Adenosyl cobinamide phosphate + ADP + Orthophosphate (R06529, EC 6.3.1.10). Catalysed by cobalamin biosynthesis protein CobC: ETR14_14125; adenosylcobinamide-phosphate synthase: cobD.
5. Adenosyl cobinamide phosphate => Adenosine-GDP-cobinamide. Adenosyl cobinamide phosphate + GTP <=> Adenosine-GDP-cobinamide + Diphosphate (R05222, EC 2.7.7.62). Catalysed by adenosylcobinamide kinase / adenosylcobinamide-phosphate guanylyltransferase: cobU.
6. New starting compound: Dimethylbenzimidazole => N1-(5-Phospho-alpha-D-ribosyl)-5,6-dimethylbenzimidazole. Nicotinate D-ribonucleotide + Dimethylbenzimidazole <=> Nicotinate + N1-(5-Phospho-alpha-D-ribosyl)-5,6-dimethylbenzimidazole + H+ (R04148, EC 2.4.2.21). Catalysed by nicotinate-nucleotide--dimethylbenzimidazole phosphoribosyltransferase: cobT (ETR14_14150).
7. N1-(5-Phospho-alpha-D-ribosyl)-5,6-dimethylbenzimidazole => alpha-Ribazole. N1-(5-Phospho-alpha-D-ribosyl)-5,6-dimethylbenzimidazole + H2O <=> alpha-Ribazole + Orthophosphate (R04594, EC 3.1.3.73). Catalysed by alpha-ribazole phosphatase: ETR14_14145.
8. Adenosine-GDP-cobinamide + alpha-Ribazole => Cobamide coenzyme. Cobamide coenzyme + GMP <=> Adenosine-GDP-cobinamide + alpha-Ribazole (R05223, EC 2.7.8.26). Catalysed by adenosylcobinamide-GDP ribazoletransferase: ETR14_14140.

Heme biosynthesis, plants and bacteria, glutamate => heme (module M00121, partly present):
1. L-Glutamate => L-Glutamyl-tRNA(Glu). tRNA(Glu) + L-Glutamate + ATP <=> L-Glutamyl-tRNA(Glu) + Diphosphate + AMP (R05578, EC 6.1.1.17). Catalysed by glutamyl-tRNA synthetase: ETR14_10905, ETR14_22670.
2. L-Glutamyl-tRNA(Glu) => (S)-4-Amino-5-oxopentanoate. Reaction R04109.
3. (S)-4-Amino-5-oxopentanoate => 5-Aminolevulinate. Reaction R02272.
4. 5-Aminolevulinate => Porphobilinogen. 2 5-Aminolevulinate <=> Porphobilinogen + 2 H2O (R00036, EC 4.2.1.24). Catalysed by porphobilinogen synthase: hemB (ETR14_02115).
5. Porphobilinogen => Hydroxymethylbilane. 4 Porphobilinogen + H2O <=> Hydroxymethylbilane + 4 Ammonia (R00084, EC 2.5.1.61). Catalysed by hydroxymethylbilane synthase: ETR14_10720.
6. Hydroxymethylbilane => Uroporphyrinogen III. Hydroxymethylbilane <=> Uroporphyrinogen III + H2O (R03165, EC 4.2.1.75). Catalysed by uroporphyrinogen-III synthase: ETR14_10715.
7. Uroporphyrinogen III => Coproporphyrinogen III. Uroporphyrinogen III <=> Coproporphyrinogen III + 4 CO2 (R03197, EC 4.1.1.37). Catalysed by uroporphyrinogen decarboxylase: ETR14_10570.
8. Coproporphyrinogen III => Protoporphyrinogen IX. Coproporphyrinogen III + Oxygen <=> Protoporphyrinogen IX + 2 CO2 + 2 H2O (R03220, EC 1.3.3.3). Catalysed by coproporphyrinogen III oxidase: ETR14_25925. Alternatively: Coproporphyrinogen III + 2 S-Adenosyl-L-methionine <=> Protoporphyrinogen IX + 2 CO2 + 2 L-Methionine + 2 5'-Deoxyadenosine (R06895, EC 1.3.98.3). Catalysed by oxygen-independent coproporphyrinogen III oxidase: hemN (ETR14_20940).
9. Protoporphyrinogen IX => Protoporphyrin. Reaction R03222 or R09489 or R12605.
10. Protoporphyrin => Heme. Protoporphyrin + Fe2+ <=> Heme + 2 H+ (R00310, EC 4.98.1.1). Catalysed by protoporphyrin/coproporphyrin ferrochelatase: ETR14_13535.

Siroheme biosynthesis, glutamyl-tRNA => siroheme (module M00846, partly present):
1. L-Glutamyl-tRNA(Glu) => (S)-4-Amino-5-oxopentanoate. Reaction R04109.
2. (S)-4-Amino-5-oxopentanoate => 5-Aminolevulinate. Reaction R02272.
3. 5-Aminolevulinate => Porphobilinogen. Reaction R00036 (hemB), as in step 4 of module M00121.
4. Porphobilinogen => Hydroxymethylbilane. Reaction R00084 (ETR14_10720), as in step 5 of module M00121.
5. Hydroxymethylbilane => Uroporphyrinogen III. Reaction R03165 (ETR14_10715), as in step 6 of module M00121.
6. Uroporphyrinogen III => Precorrin 2. 2 S-Adenosyl-L-methionine + Uroporphyrinogen III <=> 2 S-Adenosyl-L-homocysteine + Precorrin 2 (R03194, EC 2.1.1.107). Catalysed by uroporphyrin-III C-methyltransferase / precorrin-2 dehydrogenase / sirohydrochlorin ferrochelatase: cobA (ETR14_12700); uroporphyrin-III C-methyltransferase: cobA (ETR14_07790).
7. Precorrin 2 => Sirohydrochlorin. Precorrin 2 + NAD+ <=> Sirohydrochlorin + NADH + H+ (R03947, EC 1.3.1.76). Catalysed by uroporphyrin-III C-methyltransferase / precorrin-2 dehydrogenase / sirohydrochlorin ferrochelatase: cobA.
8. Sirohydrochlorin => Siroheme. Siroheme + 2 H+ <=> Fe2+ + Sirohydrochlorin (R02864, EC 4.99.1.4). Catalysed by uroporphyrin-III C-methyltransferase / precorrin-2 dehydrogenase / sirohydrochlorin ferrochelatase: cobA.

Further reactions:
- Hydrogenobyrinate a,c diamide => Cob(II)yrinate a,c diamide. Hydrogenobyrinate a,c diamide + Cobalt ion + ATP + H2O <=> Cob(II)yrinate a,c diamide + Orthophosphate + ADP + H+ (R05227, EC 6.6.1.2). Catalysed by cobaltochelatase CobS: cobS (ETR14_11655), ETR14_26345; cobaltochelatase CobT: cobT (ETR14_11660).
- Coproporphyrin III => Fe-coproporphyrin III. Fe-coproporphyrin III + 2 H+ <=> Coproporphyrin III + Fe2+ (R11329, EC 4.99.1.9). Catalysed by protoporphyrin/coproporphyrin ferrochelatase: ETR14_13535.
- Glycine => 5-Aminolevulinate. Succinyl-CoA + Glycine <=> 5-Aminolevulinate + CoA + CO2 (R00830, EC 2.3.1.37). Catalysed by 5-aminolevulinate synthase: hemA (ETR14_01255), hemA (ETR14_25545).
- Cob(I)yrinate a,c diamide => Adenosyl cobyrinate a,c diamide. Cob(I)yrinate a,c diamide + ATP <=> Adenosyl cobyrinate a,c diamide + Triphosphate (R05220, EC 2.5.1.17). Catalysed by cob(I)alamin adenosyltransferase: ETR14_12410; cob(I)alamin adenosyltransferase: cobO.
- Uroporphyrinogen I => Coproporphyrinogen I. Uroporphyrinogen I <=> Coproporphyrinogen I + 4 CO2 (R04972, EC 4.1.1.37). Catalysed by uroporphyrinogen decarboxylase: ETR14_10570.
- Fe2+ => Fe3+. Oxygen + 4 Fe2+ + 4 H+ <=> 4 Fe3+ + 2 H2O (R00078, EC 1.16.3.1). Catalysed by bacterioferritin: bfr (ETR14_15420).
- Bilirubin beta-diglucuronide => D-Urobilinogen. Bilirubin beta-diglucuronide + 2 H2O + 3 Reduced acceptor <=> D-Urobilinogen + 2 D-Glucuronate + 3 Acceptor (R04979, EC 3.2.1.31). Catalysed by beta-glucuronidase: ETR14_13060.
- Heme => Heme O. Heme + H2O + trans,trans-Farnesyl diphosphate <=> Heme O + Diphosphate (R07411, EC 2.5.1.141). Catalysed by heme o synthase: ETR14_09315.
- Heme O => Heme A. Heme O + H2O + 2 Acceptor <=> Heme A + 2 Reduced acceptor (R07412, EC 1.17.99.9). Catalysed by heme a synthase: ETR14_07605.
- Cob(I)alamin => Cobamide coenzyme. ATP + Cob(I)alamin <=> Triphosphate + Cobamide coenzyme (R01492, EC 2.5.1.17). Catalysed by cob(I)alamin adenosyltransferase: ETR14_12410; cob(I)alamin adenosyltransferase: cobO.
- Cobinamide => Adenosyl cobinamide. ATP + Cobinamide <=> Triphosphate + Adenosyl cobinamide (R07268, EC 2.5.1.17). Catalysed by cob(I)alamin adenosyltransferase: ETR14_12410; cob(I)alamin adenosyltransferase: cobO.

Modules complete in this genome:
- Cobalamin biosynthesis, cobyrinate a,c-diamide => cobalamin (M00122)
